Diterpenoid biosynthesis - Rhododendron vialii
KEGG pathway rvl00904
Organism: Rhododendron vialii (Eukaryotes > Plants > Eudicots > Heath family)
Genes are placed on KEGG's reference pathway by orthology. The organism may not use every step.
Class: Metabolism > Metabolism of terpenoids and polyketides

[Gibberellin A12 biosynthesis, plants, GAPP => GA12 (module M00927, complete in this genome)]
(1) Geranylgeranyl diphosphate <=> ent-Copalyl diphosphate (R02068, EC 5.5.1.13). Catalysed by ent-copalyl diphosphate synthase: 131314400, 131314402, 131314403, 131323816.
(2) ent-Copalyl diphosphate => ent-Kaurene. ent-Copalyl diphosphate <=> ent-Kaurene + Diphosphate (R05092, EC 4.2.3.19). Catalysed by ent-kaurene synthase: 131329521.
(3) ent-Kaurene => Kaur-16-en-18-ol. ent-Kaurene + [Reduced NADPH---hemoprotein reductase] + Oxygen <=> Kaur-16-en-18-ol + [Oxidized NADPH---hemoprotein reductase] + H2O (R06291, EC 1.14.14.86). Catalysed by ent-kaurene oxidase: 131332479.
(4) Kaur-16-en-18-ol => Kaur-16-en-18-al. Kaur-16-en-18-ol + [Reduced NADPH---hemoprotein reductase] + Oxygen <=> Kaur-16-en-18-al + [Oxidized NADPH---hemoprotein reductase] + 2 H2O (R06292, EC 1.14.14.86). Catalysed by ent-kaurene oxidase: 131332479.
(5) Kaur-16-en-18-al => Kaur-16-en-18-oic acid. Kaur-16-en-18-al + [Reduced NADPH---hemoprotein reductase] + Oxygen <=> Kaur-16-en-18-oic acid + [Oxidized NADPH---hemoprotein reductase] + H2O (R06293, EC 1.14.14.86). Catalysed by ent-kaurene oxidase: 131332479.
(6) Kaur-16-en-18-oic acid => ent-7alpha-Hydroxykaur-16-en-19-oic acid. Kaur-16-en-18-oic acid + [Reduced NADPH---hemoprotein reductase] + Oxygen <=> ent-7alpha-Hydroxykaur-16-en-19-oic acid + [Oxidized NADPH---hemoprotein reductase] + H2O (R06294, EC 1.14.14.107). Catalysed by ent-kaurenoic acid monooxygenase: 131334167.
(7) ent-7alpha-Hydroxykaur-16-en-19-oic acid => Gibberellin A12 aldehyde. ent-7alpha-Hydroxykaur-16-en-19-oic acid + [Reduced NADPH---hemoprotein reductase] + Oxygen <=> Gibberellin A12 aldehyde + [Oxidized NADPH---hemoprotein reductase] + 2 H2O (R06295, EC 1.14.14.107). Catalysed by ent-kaurenoic acid monooxygenase: 131334167.
(8) Gibberellin A12 aldehyde => Gibberellin A12. Gibberellin A12 aldehyde + [Reduced NADPH---hemoprotein reductase] + Oxygen <=> Gibberellin A12 + [Oxidized NADPH---hemoprotein reductase] + H2O (R06297, EC 1.14.14.107). Catalysed by ent-kaurenoic acid monooxygenase: 131334167.

[Gibberellin A4/A1 biosynthesis, plants, GA12/GA53 => GA4/GA1 (module M00928, complete in this genome)]
(1) Gibberellin A12 => Gibberellin A15 open lactone. Gibberellin A12 + 2-Oxoglutarate + Oxygen <=> Gibberellin A15 open lactone + Succinate + CO2 (R06322, EC 1.14.11.12). Catalysed by gibberellin-44 dioxygenase: 131319011, 131333046, 131334153.
(2) Gibberellin A15 open lactone => Gibberellin A24. Gibberellin A15 open lactone + 2-Oxoglutarate + Oxygen <=> Gibberellin A24 + Succinate + CO2 + H2O (R06323, EC 1.14.11.12). Catalysed by gibberellin-44 dioxygenase: 131319011, 131333046, 131334153.
(3) Gibberellin A24 => Gibberellin A9. Gibberellin A24 <=> Gibberellin A9 + CO2 (R06326, EC 1.14.11.12). Catalysed by gibberellin-44 dioxygenase: 131319011, 131333046, 131334153.
(4) Gibberellin A9 => Gibberellin A4. Gibberellin A9 + 2-Oxoglutarate + Oxygen <=> Gibberellin A4 + Succinate + CO2 (R06336, EC 1.14.11.15). Catalysed by gibberellin 3beta-dioxygenase: 131309797, 131315594, 131335463.
(5) New starting compound: Gibberellin A53 => Gibberellin A44 diacid. Gibberellin A53 + 2-Oxoglutarate + Oxygen <=> Gibberellin A44 diacid + Succinate + CO2 (R05097, EC 1.14.11.12). Catalysed by gibberellin-44 dioxygenase: 131319011, 131333046, 131334153.
(6) Gibberellin A44 diacid => Gibberellin A19. Gibberellin A44 diacid + 2-Oxoglutarate + Oxygen <=> Gibberellin A19 + Succinate + CO2 + H2O (R03806, EC 1.14.11.12). Catalysed by gibberellin-44 dioxygenase: 131319011, 131333046, 131334153.
(7) Gibberellin A19 => Gibberellin A20. Gibberellin A19 + 2 2-Oxoglutarate + 2 Oxygen <=> Gibberellin A20 + 3 CO2 + 2 Succinate + H2O (R03807, EC 1.14.11.12). Catalysed by gibberellin-44 dioxygenase: 131319011, 131333046, 131334153.
(8) Gibberellin A20 => Gibberellin A1. Gibberellin A20 + 2-Oxoglutarate + Oxygen <=> Gibberellin A1 + Succinate + CO2 (R03009, EC 1.14.11.15). Catalysed by gibberellin 3beta-dioxygenase: 131309797, 131315594, 131335463.

[Further reactions]
  Geranylgeranyl diphosphate <=> (E,E)-Geranyllinalool. Geranylgeranyl diphosphate + H2O <=> (E,E)-Geranyllinalool + Diphosphate (R10533, EC 4.2.3.144). Catalysed by geranyllinalool synthase: 131312085, 131312779, 131312780, 131317277.
  (E,E)-Geranyllinalool <=> (E,E)-4,8,12-Trimethyltrideca-1,3,7,11-tetraene. (E,E)-Geranyllinalool + [Reduced NADPH---hemoprotein reductase] + Oxygen <=> (E,E)-4,8,12-Trimethyltrideca-1,3,7,11-tetraene + But-3-en-2-one + [Oxidized NADPH---hemoprotein reductase] + 2 H2O (R10562, EC 1.14.14.58). Catalysed by trimethyltridecatetraene/dimethylnonatriene synthase: 131312695, 131319798.
  ent-7alpha-Hydroxykaur-16-en-19-oic acid => 6beta,7beta-Dihydroxykaurenoic acid. ent-7alpha-Hydroxykaur-16-en-19-oic acid + [Reduced NADPH---hemoprotein reductase] + Oxygen <=> 6beta,7beta-Dihydroxykaurenoic acid + [Oxidized NADPH---hemoprotein reductase] + H2O (R06296, EC 1.14.14.107). Catalysed by ent-kaurenoic acid monooxygenase: 131334167.
  Gibberellin A4 => Gibberellin A34. Gibberellin A4 + 2-Oxoglutarate + Oxygen <=> Gibberellin A34 + Succinate + CO2 (R06338, EC 1.14.11.13). Catalysed by gibberellin 2beta-dioxygenase: 131304863, 131312435, 131314475, 131322380, 131323486, 131330389, 131335203.
  Gibberellin A34 <=> Gibberellin A34-catabolite (R06342, EC 1.14.11.13). Catalysed by gibberellin 2beta-dioxygenase: 131304863, 131312435, 131314475, 131322380, 131323486, 131330389, 131335203.
  Gibberellin A1 => Gibberellin A8. Gibberellin A1 + 2-Oxoglutarate + Oxygen <=> Gibberellin A8 + Succinate + CO2 (R03008, EC 1.14.11.13). Catalysed by gibberellin 2beta-dioxygenase: 131304863, 131312435, 131314475, 131322380, 131323486, 131330389, 131335203.
  Gibberellin A8 <=> Gibberellin A8-catabolite (R06345, EC 1.14.11.13). Catalysed by gibberellin 2beta-dioxygenase: 131304863, 131312435, 131314475, 131322380, 131323486, 131330389, 131335203.
  Gibberellin A20 => Gibberellin A29. Gibberellin A20 + 2-Oxoglutarate + Oxygen <=> Gibberellin A29 + Succinate + CO2 (R03809, EC 1.14.11.13). Catalysed by gibberellin 2beta-dioxygenase: 131304863, 131312435, 131314475, 131322380, 131323486, 131330389, 131335203.
  Gibberellin A29 <=> Gibberellin A29-catabolite (R06344, EC 1.14.11.13). Catalysed by gibberellin 2beta-dioxygenase: 131304863, 131312435, 131314475, 131322380, 131323486, 131330389, 131335203.
  Gibberellin A9 => Gibberellin A51. Gibberellin A9 + 2-Oxoglutarate + Oxygen <=> Gibberellin A51 + Succinate + CO2 (R06337, EC 1.14.11.13). Catalysed by gibberellin 2beta-dioxygenase: 131304863, 131312435, 131314475, 131322380, 131323486, 131330389, 131335203.
  Gibberellin A51 <=> Gibberellin A51-catabolite (R06343, EC 1.14.11.13). Catalysed by gibberellin 2beta-dioxygenase: 131304863, 131312435, 131314475, 131322380, 131323486, 131330389, 131335203.

[Modules complete in this genome]
  Gibberellin A12 biosynthesis, plants, GAPP => GA12 (M00927)
  Gibberellin A4/A1 biosynthesis, plants, GA12/GA53 => GA4/GA1 (M00928)
